# Protein biosynthesis > translation initiation > pre-initiation complex (PIC) > eIF2A factor

Organism: Galdieria sulphuraria
Source: MapMan bin assignment (Mercator4 X4, Ensembl Plants 39)

Genes assigned to this bin (1):
- Gasu_37270 (eukaryotic translation initiation factor-related protein)

Identifier: 17.3.1.4
Parent bin: Protein biosynthesis > translation initiation > pre-initiation complex (PIC)
